Organism: Homo sapiens
Evidence: text mining, prediction, high-throughput screens or automatic expansion of pathway diagrams; not curated as such by hand

Text-mined or predicted regulation:
- Transcription factors without a cited paper, each regulates transcription of [this gene product]: CEBPA, CTCF, EGR1, FOS, FOXP1, HNF4A, SOX2, TFAP2C [PAZAR, DoRothEA confidence D]; REST [ENCODE-proximal]

Target: GRM2
Identifier: Q14416
Protein name: Metabotropic glutamate receptor 2